A KEGG organism pathway
Organism: Leguminivora glycinivorella (soybean pod borer) (Eukaryotes > Animals > Insects > Lepidoptera)
Genes are placed on KEGG's reference pathway by orthology. The organism may not use every step.

Reaction sequence 1:
1. GDP-mannose => GDP-4-dehydro-6-deoxy-D-mannose. GDP-mannose <=> GDP-4-dehydro-6-deoxy-D-mannose + H2O (R00888, EC 4.2.1.47). Catalysed by GDPmannose 4,6-dehydratase: Gmd (125235282).
2. GDP-4-dehydro-6-deoxy-D-mannose => GDP-L-fucose. GDP-L-fucose + NADP+ <=> GDP-4-dehydro-6-deoxy-D-mannose + NADPH + H+ (R05692, EC 1.1.1.271). Catalysed by GDP-L-fucose synthase: Gmer (125237220).

Further reactions:
  N-Acetyl-D-mannosamine 6-phosphate <=> N-Acetylneuraminate 9-phosphate. N-Acetylneuraminate 9-phosphate + Orthophosphate <=> N-Acetyl-D-mannosamine 6-phosphate + Phosphoenolpyruvate + H2O (R04435, EC 2.5.1.56, 2.5.1.57). Catalysed by sialic acid synthase: NANS (125225310).
  N-Acetylneuraminate 9-phosphate => N-Acetylneuraminate. N-Acetylneuraminate 9-phosphate + H2O <=> N-Acetylneuraminate + Orthophosphate (R01805, EC 3.1.3.29). Catalysed by N-acylneuraminate-9-phosphatase: 125232419.
  D-Mannose 6-phosphate => 3-Deoxy-D-glycero-D-galacto-non-2-ulopyranosonate 9-phosphate. Phosphoenolpyruvate + D-Mannose 6-phosphate + H2O <=> 3-Deoxy-D-glycero-D-galacto-non-2-ulopyranosonate 9-phosphate + Orthophosphate (R11439, EC 2.5.1.132). Catalysed by sialic acid synthase: NANS.
  D-Mannose 1-phosphate <=> GDP-mannose. GTP + D-Mannose 1-phosphate <=> Diphosphate + GDP-mannose (R00885, EC 2.7.7.13). Catalysed by mannose-1-phosphate guanylyltransferase: Gmppb (125230001), Gmppa (125237768).
  Ferricytochrome b5 => Ferrocytochrome b5. NADH + 2 Ferricytochrome b5 <=> NAD+ + 2 Ferrocytochrome b5 + H+ (R00100, EC 1.6.2.2). Catalysed by cytochrome-b5 reductase: 125226647, 125228622, 125230840.
  N-Acetylneuraminate => N-Acetyl-D-mannosamine. N-Acetylneuraminate <=> N-Acetyl-D-mannosamine + Pyruvate (R01811, EC 4.1.3.3). Catalysed by N-acetylneuraminate lyase: 125225639, 125232401, 125232404.
  D-Glucose 1-phosphate <=> UDP-glucose. UTP + D-Glucose 1-phosphate <=> Diphosphate + UDP-glucose (R00289, EC 2.7.7.9). Catalysed by UTP--glucose-1-phosphate uridylyltransferase: UGP (125232123).
  N-Acetyl-alpha-D-glucosamine 1-phosphate => UDP-N-acetyl-alpha-D-glucosamine. UTP + N-Acetyl-alpha-D-glucosamine 1-phosphate <=> Diphosphate + UDP-N-acetyl-alpha-D-glucosamine (R00416, EC 2.7.7.23). Catalysed by UDP-N-acetylglucosamine/UDP-N-acetylgalactosamine diphosphorylase: mmy (125239107).

This pathway is O-Antigen nucleotide sugar biosynthesis - Leguminivora glycinivorella (soybean pod borer).
KEGG pathway lgly00541
Class: Metabolism > Glycan biosynthesis and metabolism

Modules complete in this genome:
  GDP-L-Fuc biosynthesis, GDP-Man => GDP-L-Fuc (M01016)
